A KEGG organism pathway
Organism: Terribacillus saccharophilus (Prokaryotes > Bacteria > Bacilli > Terribacillus)
Derived from the reference map by orthology, which does not show that the pathway is active here.

Reactions
- UDP-N-acetyl-alpha-D-glucosamine => UDP-N-acetyl-3-(1-carboxyvinyl)-D-glucosamine. Phosphoenolpyruvate + UDP-N-acetyl-alpha-D-glucosamine <=> UDP-N-acetyl-3-(1-carboxyvinyl)-D-glucosamine + Orthophosphate (R00660, EC 2.5.1.7). Catalysed by UDP-N-acetylglucosamine 1-carboxyvinyltransferase: GZ22_04450, GZ22_15185.
- UDP-N-acetyl-3-(1-carboxyvinyl)-D-glucosamine => UDP-N-acetylmuramate. UDP-N-acetylmuramate + NAD+ <=> UDP-N-acetyl-3-(1-carboxyvinyl)-D-glucosamine + NADH + H+ (R03191, EC 1.3.1.98). Catalysed by UDP-N-acetylmuramate dehydrogenase: murB (GZ22_16965).
- UDP-N-acetylmuramate => UDP-N-acetylmuramoyl-L-alanine. ATP + UDP-N-acetylmuramate + L-Alanine <=> ADP + Orthophosphate + UDP-N-acetylmuramoyl-L-alanine (R03193, EC 6.3.2.8). Catalysed by UDP-N-acetylmuramate--alanine ligase: GZ22_11065.
- UDP-N-acetylmuramoyl-L-alanine => UDP-N-acetylmuramoyl-L-alanyl-D-glutamate. ATP + UDP-N-acetylmuramoyl-L-alanine + D-Glutamate <=> ADP + Orthophosphate + UDP-N-acetylmuramoyl-L-alanyl-D-glutamate (R02783, EC 6.3.2.9). Catalysed by UDP-N-acetylmuramoylalanine--D-glutamate ligase: murD (GZ22_06390).
- UDP-N-acetylmuramoyl-L-alanyl-gamma-D-glutamyl-L-lysine + D-Alanyl-D-alanine => UDPMurNAc(oyl-L-Ala-D-gamma-Glu-L-Lys-D-Ala-D-Ala). ATP + UDP-N-acetylmuramoyl-L-alanyl-gamma-D-glutamyl-L-lysine + D-Alanyl-D-alanine <=> ADP + Orthophosphate + UDPMurNAc(oyl-L-Ala-D-gamma-Glu-L-Lys-D-Ala-D-Ala) (R04573, EC 6.3.2.10). Catalysed by UDP-N-acetylmuramoyl-tripeptide--D-alanyl-D-alanine ligase: GZ22_06380.
- UDPMurNAc(oyl-L-Ala-D-gamma-Glu-L-Lys-D-Ala-D-Ala) + di-trans,poly-cis-Undecaprenyl phosphate => MurAc(oyl-L-Ala-D-gamma-Glu-L-Lys-D-Ala-D-Ala)-diphospho-undecaprenol. UDPMurNAc(oyl-L-Ala-D-gamma-Glu-L-Lys-D-Ala-D-Ala) + di-trans,poly-cis-Undecaprenyl phosphate <=> UMP + MurAc(oyl-L-Ala-D-gamma-Glu-L-Lys-D-Ala-D-Ala)-diphospho-undecaprenol (R05629, EC 2.7.8.13). Catalysed by phospho-N-acetylmuramoyl-pentapeptide-transferase: GZ22_06385.
- MurAc(oyl-L-Ala-D-gamma-Glu-L-Lys-D-Ala-D-Ala)-diphospho-undecaprenol => Undecaprenyl-diphospho-N-acetylmuramoyl-(N-acetylglucosamine)-L-alanyl-gamma-D-glutamyl-L-lysyl-D-alanyl-D-alanine. MurAc(oyl-L-Ala-D-gamma-Glu-L-Lys-D-Ala-D-Ala)-diphospho-undecaprenol + UDP-N-acetyl-alpha-D-glucosamine <=> Undecaprenyl-diphospho-N-acetylmuramoyl-(N-acetylglucosamine)-L-alanyl-gamma-D-glutamyl-L-lysyl-D-alanyl-D-alanine + UDP (R05662, EC 2.4.1.227). Catalysed by UDP-N-acetylglucosamine--N-acetylmuramyl-(pentapeptide) pyrophosphoryl-undecaprenol N-acetylglucosamine transferase: GZ22_04565.
- UDP-N-acetylmuramoyl-L-alanyl-D-glutamate => UDP-N-acetylmuramoyl-L-alanyl-gamma-D-glutamyl-meso-2,6-diaminopimelate. ATP + UDP-N-acetylmuramoyl-L-alanyl-D-glutamate + meso-2,6-Diaminoheptanedioate <=> ADP + Orthophosphate + UDP-N-acetylmuramoyl-L-alanyl-gamma-D-glutamyl-meso-2,6-diaminopimelate (R02788, EC 6.3.2.13). Catalysed by UDP-N-acetylmuramoyl-L-alanyl-D-glutamate--2,6-diaminopimelate ligase: GZ22_03000, GZ22_06375.
- UDP-N-acetylmuramoyl-L-alanyl-gamma-D-glutamyl-meso-2,6-diaminopimelate + D-Alanyl-D-alanine => UDP-N-acetylmuramoyl-L-alanyl-D-glutamyl-6-carboxy-L-lysyl-D-alanyl-D-alanine. ATP + UDP-N-acetylmuramoyl-L-alanyl-gamma-D-glutamyl-meso-2,6-diaminopimelate + D-Alanyl-D-alanine <=> ADP + Orthophosphate + UDP-N-acetylmuramoyl-L-alanyl-D-glutamyl-6-carboxy-L-lysyl-D-alanyl-D-alanine (R04617, EC 6.3.2.10). Catalysed by UDP-N-acetylmuramoyl-tripeptide--D-alanyl-D-alanine ligase: GZ22_06380.
- UDP-N-acetylmuramoyl-L-alanyl-D-glutamyl-6-carboxy-L-lysyl-D-alanyl-D-alanine + di-trans,poly-cis-Undecaprenyl phosphate => Undecaprenyl-diphospho-N-acetylmuramoyl-L-alanyl-D-glutamyl-meso-2,6-diaminopimeloyl-D-alanyl-D-alanine. UDP-N-acetylmuramoyl-L-alanyl-D-glutamyl-6-carboxy-L-lysyl-D-alanyl-D-alanine + di-trans,poly-cis-Undecaprenyl phosphate <=> UMP + Undecaprenyl-diphospho-N-acetylmuramoyl-L-alanyl-D-glutamyl-meso-2,6-diaminopimeloyl-D-alanyl-D-alanine (R05630, EC 2.7.8.13). Catalysed by phospho-N-acetylmuramoyl-pentapeptide-transferase: GZ22_06385.
- Undecaprenyl-diphospho-N-acetylmuramoyl-L-alanyl-D-glutamyl-meso-2,6-diaminopimeloyl-D-alanyl-D-alanine => Undecaprenyl-diphospho-N-acetylmuramoyl-(N-acetylglucosamine)-L-alanyl-D-glutamyl-meso-2,6-diaminopimeloyl-D-alanyl-D-alanine. Undecaprenyl-diphospho-N-acetylmuramoyl-L-alanyl-D-glutamyl-meso-2,6-diaminopimeloyl-D-alanyl-D-alanine + UDP-N-acetyl-alpha-D-glucosamine <=> Undecaprenyl-diphospho-N-acetylmuramoyl-(N-acetylglucosamine)-L-alanyl-D-glutamyl-meso-2,6-diaminopimeloyl-D-alanyl-D-alanine + UDP (R05032, EC 2.4.1.227). Catalysed by UDP-N-acetylglucosamine--N-acetylmuramyl-(pentapeptide) pyrophosphoryl-undecaprenol N-acetylglucosamine transferase: GZ22_04565.
- UDP-N-acetyl-3-(1-carboxyvinyl)-D-glucosamine => UDP-N-acetylmuramate. UDP-N-acetylmuramate + NADP+ <=> UDP-N-acetyl-3-(1-carboxyvinyl)-D-glucosamine + NADPH + H+ (R03192, EC 1.3.1.98). Catalysed by UDP-N-acetylmuramate dehydrogenase: murB.
- D-Alanine <=> D-Alanyl-D-alanine. ATP + 2 D-Alanine <=> ADP + Orthophosphate + D-Alanyl-D-alanine (R01150, EC 6.3.2.4). Catalysed by D-alanine-D-alanine ligase: GZ22_01510.
- di-trans,poly-cis-Undecaprenol => di-trans,poly-cis-Undecaprenyl phosphate. ATP + di-trans,poly-cis-Undecaprenol <=> ADP + di-trans,poly-cis-Undecaprenyl phosphate (R05626, EC 2.7.1.66). Catalysed by undecaprenol kinase: GZ22_09405.
- trans,trans-Farnesyl diphosphate => di-trans,poly-cis-Undecaprenyl diphosphate. trans,trans-Farnesyl diphosphate + 8 Isopentenyl diphosphate <=> di-trans,poly-cis-Undecaprenyl diphosphate + 8 Diphosphate (R06447, EC 2.5.1.31). Catalysed by undecaprenyl diphosphate synthase: GZ22_07015.
- di-trans,poly-cis-Undecaprenyl diphosphate => di-trans,poly-cis-Undecaprenyl phosphate. di-trans,poly-cis-Undecaprenyl diphosphate + H2O <=> di-trans,poly-cis-Undecaprenyl phosphate + Orthophosphate (R05627, EC 3.6.1.27). Catalysed by undecaprenyl-diphosphatase: GZ22_12750, GZ22_17000.

Other genes on the map
- GZ22_08250: hypothetical protein [K05366; EC 2.4.99.28, 3.4.16.4]
- GZ22_04925: penicillin-binding protein [K12555; EC 2.4.99.28, 3.4.16.4]
- GZ22_15130: penicillin-binding protein [K21464; EC 2.4.99.28, 3.4.16.4]
- GZ22_06395: stage V sporulation protein E [K03588; EC 2.4.99.28]
- GZ22_12755: cell division protein FtsW [K03588; EC 2.4.99.28]
- GZ22_05220: cell cycle protein [K05837; EC 2.4.99.28]
- GZ22_12060: hypothetical protein [K05837; EC 2.4.99.28]
- GZ22_06365: penicillin-binding protein [K08724]
- GZ22_06370: stage V sporulation protein D [K08384]
- GZ22_09250: penicillin-binding protein [K21465]
- GZ22_12990: penicillin-binding protein [K21465]
- GZ22_08590: D-alanyl-D-alanine carboxypeptidase [K07258; EC 3.4.16.4]
- GZ22_08685: D-alanyl-D-alanine carboxypeptidase [K07258; EC 3.4.16.4]
- GZ22_11665: D-alanyl-D-alanine carboxypeptidase [K07258; EC 3.4.16.4]
- GZ22_07865: hypothetical protein [K07259; EC 3.4.16.4, 3.4.21.-]
- GZ22_12210: esterase [K21469; EC 3.4.16.4]
- GZ22_04745: hypothetical protein [K07260; EC 3.4.17.14]

Name of this pathway: Peptidoglycan biosynthesis - Terribacillus saccharophilus
KEGG pathway tap00550
Class: Metabolism > Glycan biosynthesis and metabolism
